Protoporphyrin-IX biosynthesis in Sphingobium terrigena

Class: Porphyrin-containing compound metabolism. Proteins placed by automatic annotation (unreviewed entries).

Sub-pathway: 5-aminolevulinate from glycine
Step 1 of 1: 5-aminolevulinate synthase (EC 2.3.1.37). Genes: hemA (D0Z70_09925, A0A418YTA1)
  succinyl-CoA + glycine + H(+) = 5-aminolevulinate + CO2 + CoA [RHEA:12921]

Sub-pathway: coproporphyrinogen-III from 5-aminolevulinate
Step 1 of 4: porphobilinogen synthase (EC 4.2.1.24). Genes: D0Z70_08355 (A0A418YTM2)
  2 5-aminolevulinate = porphobilinogen + 2 H2O + H(+) [RHEA:24064]
Step 2 of 4: hydroxymethylbilane synthase (EC 2.5.1.61). Genes: hemC (D0Z70_12655, A0A418YRS1)
  4 porphobilinogen + H2O = hydroxymethylbilane + 4 NH4(+) [RHEA:13185]
Step 4 of 4: uroporphyrinogen decarboxylase (EC 4.1.1.37). Genes: hemE (D0Z70_00595, A0A418YY00)
  uroporphyrinogen III + 4 H(+) = coproporphyrinogen III + 4 CO2 [RHEA:19865]

Sub-pathway: protoporphyrinogen-IX from coproporphyrinogen-III (AdoMet route)
Step 1 of 1: coproporphyrinogen dehydrogenase (EC 1.3.98.3). Genes: D0Z70_03770 (A0A418YXI9)
  coproporphyrinogen III + 2 S-adenosyl-L-methionine = protoporphyrinogen IX + 2 5'-deoxyadenosine + 2 L-methionine + 2 CO2 [RHEA:15425]

Sub-pathway: protoporphyrinogen-IX from coproporphyrinogen-III (O2 route)
Step 1 of 1: coproporphyrinogen oxidase (EC 1.3.3.3). Genes: hemF (D0Z70_18710, A0A418YNG6)
  coproporphyrinogen III + O2 + 2 H(+) = protoporphyrinogen IX + 2 CO2 + 2 H2O [RHEA:18257]

Sub-pathway: protoporphyrin-IX from protoporphyrinogen-IX
Step 1 of 1. Genes: D0Z70_00590 (A0A418YY11)
  protoporphyrinogen IX + 3 A = protoporphyrin IX + 3 AH2 [RHEA:62000]
